Archaeal ribosomal proteins in Keratinibaculum paraultunense KD-1

Genome GCF_016767175.1 (Tissierellia); 2 of 33 orthologous groups present.

- Rpl7Ae, Ribosomal protein L7Ae (RNA K-turn-binding protein) (COG1358): JL105_RS09540 (WP_132029653.1, 80 aa)
- RPL14A, Ribosomal protein L14E/L6E/L27E (COG2163): JL105_RS09400 (WP_132029587.1, 93 aa)
Not found in this genome: RPP1A (COG2058), RPL13 (COG4352), RPL15A (COG1632), RPL18A (COG1727), RPL19A (COG2147), RPL20A (COG2157), RPL21A (COG2139), RPL24A (COG2075), RPL30E (COG1911), RPL31A (COG2097), Rpl32e (COG1717), RPL34A (COG2174), Rpl35A (COG2451), RPL43A (COG1997), RPL37A (COG2126), RPL39 (COG2167), RPL40A (COG1552), RPL42A (COG1631), RPS3A (COG1890), RPS4A (COG1471), RPS6A (COG2125), RPS8A (COG2007), RPS17A (COG1383), RPS19A (COG2238), RPS24A (COG2004), RPS25 (COG4901), RPS26B (COG4830), RPS27ae (COG1998), RPS27A (COG2051), RPS28A (COG2053), RPS30 (COG4919)
